Type IV secretion system in Leptolyngbya boryana IAM M-101

Genome GCF_002142475.1 (Cyanobacteriota); 2 of 18 orthologous groups present.

- VirB4, Type IV secretion system ATPase VirB4 (COG3451): LBWT_RS30225 (WP_017291856.1, 1036 aa)
- VirD4, Type IV secretion/DNA transfer system ATPase VirD4/TraG/TraD (COG3505): LBWT_RS30180 (WP_017291847.1, 604 aa), LBWT_RS30790 (WP_017291638.1, 689 aa), LBWT_RS30920 (WP_017291611.1, 636 aa)
Not found in this genome: VirB1 (COG6031), VirB2 (COG3838), VirB3 (COG3702), VirB5 (COG6032), VirB6 (COG3704), VirB7 (COG6033), VirB8 (COG3736), VirB9 (COG3504), VirB10 (COG2948), VirB11 (COG0630), VirD2 (COG3843), VirJ (COG3946), TraF (COG4959), TrbD (COG5268), TrbF (COG3701), TrbL (COG3846)
